Iron-sulfur cluster biosynthesis in Dickeya chrysanthemi Ech1591

Class: Cofactor biosynthesis. Proteins placed by automatic annotation (unreviewed entries).

Member: cysteine desulfurase (EC 2.8.1.7). Genes: iscS (Dd1591_1104, C6CPC1)
  (sulfur carrier)-H + L-cysteine = (sulfur carrier)-SH + L-alanine [RHEA:43892]
Member: cysteine desulfurase (EC 2.8.1.7); selenocysteine lyase (EC 4.4.1.16). Genes: sufS (Dd1591_1698, C6CFM5)
  (sulfur carrier)-H + L-cysteine = (sulfur carrier)-SH + L-alanine [RHEA:43892]
  L-selenocysteine + AH2 = hydrogenselenide + L-alanine + A + H(+) [RHEA:11632]
Other members. Genes: sufE (Dd1591_1699, C6CFM6)
